Organism: Brachypodium distachyon
Source: MapMan bin assignment (PLAZA 5.0)

Genes assigned to this bin (1):
- LOC100829727 (pentatricopeptide repeat-containing protein At1g19720)

MapMan bin: RNA processing > organelle machinery > RNA modification > C-to-U RNA editing > PPR-type RNA editing factor activities > RNA editing factor (DYW7)
Identifier: 16.11.3.3.4.32
Parent bin: RNA processing > organelle machinery > RNA modification > C-to-U RNA editing > PPR-type RNA editing factor activities
